Organism: Candidatus Palibaumannia cicadellinicola. Proteins placed by automatic annotation (unreviewed entries).

Sub-pathway: glycine from L-serine
Step 1 of 1: glycine hydroxymethyltransferase (EC 2.1.2.1). Genes: glyA (AB162_004, A0A0K2BKA7)
  (6R)-5,10-methylene-5,6,7,8-tetrahydrofolate + glycine + H2O = (6S)-5,6,7,8-tetrahydrofolate + L-serine [RHEA:15481]

Pathway: glycine biosynthesis (amino-acid biosynthesis) in Candidatus Palibaumannia cicadellinicola.
